Pathway: Glycolysis / Gluconeogenesis - Corynebacterium pyruviciproducens
KEGG pathway cpyr00010
Organism: Corynebacterium pyruviciproducens (Prokaryotes > Bacteria > Actinomycetota > Corynebacterium)
Projected from a reference pathway through KEGG orthologs, so not all of it need apply to this organism.
Class: Metabolism > Carbohydrate metabolism

Glycolysis is the process of converting glucose into pyruvate and generating small amounts of ATP (energy) and NADH (reducing power). It is a central pathway that produces important precursor metabolites: six-carbon compounds of glucose-6P and fructose-6P and three-carbon compounds of glycerone-P, glyceraldehyde-3P, glycerate-3P, phosphoenolpyruvate, and pyruvate. Acetyl-CoA, another important precursor metabolite, is produced by oxidative decarboxylation of pyruvate. When the enzyme genes of this pathway are examined in completely sequenced genomes, the reaction steps of three-carbon compounds from glycerone-P to pyruvate form a conserved core module, which is found in almost all organisms and which sometimes contains operon structures in bacterial genomes. Gluconeogenesis is a synthesis pathway of glucose from noncarbohydrate precursors. It is essentially a reversal of glycolysis with minor variations of alternative paths.

## Glycolysis (Embden-Meyerhof pathway), glucose => pyruvate (module M00001, complete in this genome)
1) alpha-D-Glucose => alpha-D-Glucose 6-phosphate. ATP + alpha-D-Glucose <=> ADP + alpha-D-Glucose 6-phosphate (R01786, EC 2.7.1.2). Catalysed by glucokinase: CYJ47_02770, CYJ47_04040. Alternatively: Polyphosphate + alpha-D-Glucose <=> Polyphosphate + alpha-D-Glucose 6-phosphate (R02189, EC 2.7.1.63). Catalysed by polyphosphate glucokinase: CYJ47_05230.
2) alpha-D-Glucose 6-phosphate <=> D-Fructose 6-phosphate (R13199, EC 5.3.1.9). Catalysed by glucose-6-phosphate isomerase: pgi (CYJ47_08620).
3) D-Fructose 6-phosphate => D-Fructose 1,6-bisphosphate. ATP + D-Fructose 6-phosphate <=> ADP + D-Fructose 1,6-bisphosphate (R00756, EC 2.7.1.11). Catalysed by ATP-dependent phosphofructokinase / diphosphate-dependent phosphofructokinase: CYJ47_07355.
4) D-Fructose 1,6-bisphosphate <=> Glycerone phosphate + D-Glyceraldehyde 3-phosphate (R01068, EC 4.1.2.13). Catalysed by fructose-bisphosphate aldolase, class II: fbaA (CYJ47_00780).
5) Glycerone phosphate <=> D-Glyceraldehyde 3-phosphate. D-Glyceraldehyde 3-phosphate <=> Glycerone phosphate (R01015, EC 5.3.1.1). Catalysed by triosephosphate isomerase (TIM): tpiA (CYJ47_05720).
6) D-Glyceraldehyde 3-phosphate <=> 3-Phospho-D-glyceroyl phosphate. D-Glyceraldehyde 3-phosphate + Orthophosphate + NAD+ <=> 3-Phospho-D-glyceroyl phosphate + NADH + H+ (R01061, EC 1.2.1.12). Catalysed by glyceraldehyde 3-phosphate dehydrogenase (phosphorylating): gap (CYJ47_05710).
7) 3-Phospho-D-glyceroyl phosphate <=> 3-Phospho-D-glycerate. ATP + 3-Phospho-D-glycerate <=> ADP + 3-Phospho-D-glyceroyl phosphate (R01512, EC 2.7.2.3). Catalysed by phosphoglycerate kinase: CYJ47_05715.
8) 3-Phospho-D-glycerate <=> 2-Phospho-D-glycerate. 2-Phospho-D-glycerate <=> 3-Phospho-D-glycerate (R01518, EC 5.4.2.11). Catalysed by 2,3-bisphosphoglycerate-dependent phosphoglycerate mutase: CYJ47_10710.
9) 2-Phospho-D-glycerate <=> Phosphoenolpyruvate. 2-Phospho-D-glycerate <=> Phosphoenolpyruvate + H2O (R00658, EC 4.2.1.11). Catalysed by enolase 1/2/3: eno (CYJ47_08285).
10) Phosphoenolpyruvate => Pyruvate. ATP + Pyruvate <=> ADP + Phosphoenolpyruvate (R00200, EC 2.7.1.40). Catalysed by pyruvate kinase: CYJ47_00070, pyk (CYJ47_04465).

## Gluconeogenesis, oxaloacetate => fructose-6P (module M00003, complete in this genome)
1) Oxaloacetate => Phosphoenolpyruvate. GTP + Oxaloacetate <=> GDP + Phosphoenolpyruvate + CO2 (R00431, EC 4.1.1.32). Catalysed by phosphoenolpyruvate carboxykinase (GTP): CYJ47_00370. Alternatively: ITP + Oxaloacetate <=> IDP + Phosphoenolpyruvate + CO2 (R00726, EC 4.1.1.32). Catalysed by phosphoenolpyruvate carboxykinase (GTP): CYJ47_00370.
2) Phosphoenolpyruvate <=> 2-Phospho-D-glycerate. Reaction R00658 (eno), as in step 9 of module M00001.
3) 2-Phospho-D-glycerate <=> 3-Phospho-D-glycerate. Reaction R01518 (CYJ47_10710), as in step 8 of module M00001.
4) 3-Phospho-D-glycerate <=> 3-Phospho-D-glyceroyl phosphate. Reaction R01512 (CYJ47_05715), as in step 7 of module M00001.
5) 3-Phospho-D-glyceroyl phosphate <=> D-Glyceraldehyde 3-phosphate. Reaction R01061 (gap), as in step 6 of module M00001.
6) D-Glyceraldehyde 3-phosphate <=> Glycerone phosphate. Reaction R01015 (tpiA), as in step 5 of module M00001.
7) Glycerone phosphate + D-Glyceraldehyde 3-phosphate <=> D-Fructose 1,6-bisphosphate. Reaction R01068 (fbaA), as in step 4 of module M00001.
8) D-Fructose 1,6-bisphosphate => D-Fructose 6-phosphate. D-Fructose 1,6-bisphosphate + H2O <=> D-Fructose 6-phosphate + Orthophosphate (R00762, EC 3.1.3.11). Catalysed by fructose-1,6-bisphosphatase II: glpX (CYJ47_08155).

## Pyruvate oxidation, pyruvate => acetyl-CoA (module M00307, complete in this genome)
1) Pyruvate + Thiamin diphosphate => 2-(alpha-Hydroxyethyl)thiamine diphosphate. Pyruvate + Thiamin diphosphate <=> 2-(alpha-Hydroxyethyl)thiamine diphosphate + CO2 (R00014, EC 1.2.4.1). Catalysed by pyruvate dehydrogenase E1 component: aceE (CYJ47_03650).
2) 2-(alpha-Hydroxyethyl)thiamine diphosphate + Enzyme N6-(lipoyl)lysine <=> [Dihydrolipoyllysine-residue acetyltransferase] S-acetyldihydrolipoyllysine + Thiamin diphosphate (R03270, EC 1.2.4.1). Catalysed by pyruvate dehydrogenase E1 component: aceE.
3) [Dihydrolipoyllysine-residue acetyltransferase] S-acetyldihydrolipoyllysine <=> Acetyl-CoA + Enzyme N6-(dihydrolipoyl)lysine. Acetyl-CoA + Enzyme N6-(dihydrolipoyl)lysine <=> CoA + [Dihydrolipoyllysine-residue acetyltransferase] S-acetyldihydrolipoyllysine (R02569, EC 2.3.1.12). Catalysed by pyruvate dehydrogenase E2 component (dihydrolipoyllysine-residue acetyltransferase): sucB (CYJ47_03940).
Alternative to steps 1-3: Pyruvate => Acetyl-CoA. Pyruvate + CoA + NAD+ <=> Acetyl-CoA + CO2 + NADH + H+ (R00209, EC 1.2.1.104). Catalysed by pyruvate dehydrogenase E1 component: aceE; dihydrolipoyl dehydrogenase: lpdA (CYJ47_10790); pyruvate dehydrogenase E2 component (dihydrolipoyllysine-residue acetyltransferase): sucB.
4) Enzyme N6-(dihydrolipoyl)lysine <=> Enzyme N6-(lipoyl)lysine. Enzyme N6-(dihydrolipoyl)lysine + NAD+ <=> Enzyme N6-(lipoyl)lysine + NADH + H+ (R07618, EC 1.8.1.4). Catalysed by dihydrolipoyl dehydrogenase: lpdA.

## Further reactions
alpha-D-Glucose <=> beta-D-Glucose (R01602, EC 5.1.3.3). Catalysed by aldose 1-epimerase: CYJ47_06800.
beta-D-Glucose => beta-D-Glucose 6-phosphate. ATP + beta-D-Glucose <=> ADP + beta-D-Glucose 6-phosphate (R01600, EC 2.7.1.2). Catalysed by glucokinase: CYJ47_02770, CYJ47_04040.
beta-D-Glucose => beta-D-Glucose 6-phosphate. Polyphosphate + beta-D-Glucose <=> Polyphosphate + beta-D-Glucose 6-phosphate (R02187, EC 2.7.1.63). Catalysed by polyphosphate glucokinase: CYJ47_05230.
alpha-D-Glucose 6-phosphate <=> beta-D-Glucose 6-phosphate (R02739, EC 5.1.3.15, 5.3.1.9). Catalysed by glucose-6-phosphate 1-epimerase: CYJ47_11855; glucose-6-phosphate isomerase: pgi.
alpha-D-Glucose 6-phosphate <=> beta-D-Fructose 6-phosphate (R02740, EC 5.3.1.9). Catalysed by glucose-6-phosphate isomerase: pgi.
D-Fructose 6-phosphate <=> D-Fructose 1,6-bisphosphate. Diphosphate + D-Fructose 6-phosphate <=> Orthophosphate + D-Fructose 1,6-bisphosphate (R00764, EC 2.7.1.90). Catalysed by ATP-dependent phosphofructokinase / diphosphate-dependent phosphofructokinase: CYJ47_07355.
(S)-Lactate <=> Pyruvate. (S)-Lactate + NAD+ <=> Pyruvate + NADH + H+ (R00703, EC 1.1.1.27). Catalysed by L-lactate dehydrogenase: CYJ47_01130, CYJ47_10725.
D-Glucose 1-phosphate <=> alpha-D-Glucose 6-phosphate (R00959, EC 5.4.2.2). Catalysed by phosphoglucomutase: pgm (CYJ47_01850).
Salicin 6-phosphate => beta-D-Glucose 6-phosphate. Salicin 6-phosphate + H2O <=> Salicyl alcohol + beta-D-Glucose 6-phosphate (R05134, EC 3.2.1.86). Catalysed by 6-phospho-beta-glucosidase: CYJ47_09580.
Arbutin 6-phosphate => beta-D-Glucose 6-phosphate. Arbutin 6-phosphate + H2O <=> Hydroquinone + beta-D-Glucose 6-phosphate (R05133, EC 3.2.1.86). Catalysed by 6-phospho-beta-glucosidase: CYJ47_09580.

## Modules complete in this genome
Glycolysis, core module involving three-carbon compounds (M00002)
Gluconeogenesis, oxaloacetate => fructose-6P (M00003)
Glycolysis (Embden-Meyerhof pathway), glucose => pyruvate (M00001)
Pyruvate oxidation, pyruvate => acetyl-CoA (M00307)
